AGORA2 Prevotella bergensis DSM 17361: Lipopolysaccharide biosynthesis
Organism: Prevotella bergensis DSM 17361
30 reactions and 12 genes.
Reactions are grouped by the subsystem they have in other AGORA2 strains.

1. 3-deoxy-D-manno-octulosonic-acid 8-phosphate synthease, reversible, EC 2.5.1.55
   D-Arabinose 5-phosphate + H2O + Phosphoenolpyruvate <=> 3-Deoxy-D-manno-octulosonate 8-phosphate + phosphate  (cytoplasm)
   Genes: HMPREF0645_RS07220

2. 3-deoxy-manno-octulosonate-8-phosphatase, EC 3.1.3.45
   H2O + 3-Deoxy-D-manno-octulosonate 8-phosphate => 3-Deoxy-D-manno-2-octulosonate + phosphate  (cytoplasm)
   Genes: HMPREF0645_RS00340

3. 3-deoxy-manno-octulosonate cytidylyltransferase, EC 2.7.7.38
   CTP + 3-Deoxy-D-manno-2-octulosonate => CMP-3-deoxy-D-manno-octulosonate + Diphosphate  (cytoplasm)
   Genes: HMPREF0645_RS06330

4. 3-deoxy-D-manno-octulosonic acid transferase, EC 2.4.99.13
   CMP-3-deoxy-D-manno-octulosonate + KDO-lipid IV(A) <=> CMP + H+ + KDO(2)-lipid IV(A)  (cytoplasm)
   Genes: HMPREF0645_RS08035

5. Endotoxin Synthesis (lauroyl transferase), EC 2.3.1.-
   Dodecanoyl-ACP (n-C12:0ACP) + KDO(2)-lipid IV(A) => acyl carrier protein + KDO(2)-lipid IV(A) with laurate  (cytoplasm)
   Genes: HMPREF0645_RS09040

6. Endotoxin Synthesis (myristoyl transferase), EC 2.3.1.-
   KDO(2)-lipid IV(A) with laurate + Myristoyl-ACP (n-C14:0ACP) => acyl carrier protein + KDO(2)-lipid (A)  (cytoplasm)

7. heptosyltransferase I (LPS core synthesis), EC 2.4.1.-
   ADP-L-glycero-D-manno-heptose + KDO(2)-lipid (A) => ADP + H+ + heptosyl-kdo2-lipidA  (cytoplasm)

8. heptosyltransferase II (LPS core synthesis), EC 2.4.1.-
   ADP-L-glycero-D-manno-heptose + heptosyl-kdo2-lipidA => ADP + H+ + heptosyl-heptosyl-kdo2-lipidA  (cytoplasm)

9. LPS heptose kinase I (LPS core synthesis), EC 2.7.1.166
   ATP + heptosyl-heptosyl-kdo2-lipidA => ADP + H+ + phospho-heptosyl-heptosyl-kdo2-lipidA  (cytoplasm)

10. heptosyltransferase III (LPS core synthesis), EC 2.4.1.-
   ADP-L-glycero-D-manno-heptose + phospho-heptosyl-heptosyl-kdo2-lipidA => ADP + H+ + heptosyl-phospho-heptosyl-heptosyl-kdo2-lipidA  (cytoplasm)

11. LPS heptose kinase II (LPS core synthesis), EC 2.7.1.167
   ATP + heptosyl-phospho-heptosyl-heptosyl-kdo2-lipidA => ADP + H+ + phospho-heptosyl-phospho-heptosyl-heptosyl-kdo2-lipidA  (cytoplasm)

12. 3-deoxy-D-manno-octulosonic acid transferase III (LPS core biosynthesis), EC 2.4.99.12
   CMP-3-deoxy-D-manno-octulosonate + phospho-heptosyl-phospho-heptosyl-heptosyl-kdo2-lipidA => CMP + H+ + kdo-phospho-heptosyl-phospho-heptosyl-heptosyl-kdo2-lipidA  (cytoplasm)

13. rhamnosyltransferase I (LPS core biosynthesis), EC 2.4.1.-
   dTDP-L-rhamnose + kdo-phospho-heptosyl-phospho-heptosyl-heptosyl-kdo2-lipidA => dTDP + H+ + inner core oligosaccharide lipid A (E coli)  (cytoplasm)

14. glucosyltransferase I (LPS core synthesis), EC 2.4.1.-
   inner core oligosaccharide lipid A (E coli) + UDPglucose => glucosyl-inner core oligosaccharide lipid A + H+ + UDP  (cytoplasm)

15. galactosyltransferase I (LPS core synthesis), EC 2.4.1.-
   glucosyl-inner core oligosaccharide lipid A + UDPglucose => galactosyl-glucosyl-inner core oligosaccharide lipid A + H+ + UDP  (cytoplasm)

16. glucosyltransferase II (LPS core synthesis), EC 2.4.1.-
   galactosyl-glucosyl-inner core oligosaccharide lipid A + UDPglucose => glucosyl-galactosyl-glucosyl-inner core oligosaccharide lipid A + H+ + UDP  (cytoplasm)

17. glucosyltransferase III (LPS core synthesis), EC 2.4.1.-
   glucosyl-galactosyl-glucosyl-inner core oligosaccharide lipid A + UDPglucose => glucosyl-glucosyl-galactosyl-glucosyl-inner core oligosaccharide lipid A + H+ + UDP  (cytoplasm)

18. heptosyltransferase IV (LPS core synthesis), EC 2.4.1.56
   ADP-L-glycero-D-manno-heptose + glucosyl-glucosyl-galactosyl-glucosyl-inner core oligosaccharide lipid A => ADP + core oligosaccharide lipid A + H+  (cytoplasm)

19. 3-deoxy-D-manno-octulosonic acid transferase, EC 2.4.99.12
   CMP-3-deoxy-D-manno-octulosonate + 2,3,23-Tetrakis(beta-hydroxymyristoyl)-D-glucosaminyl-1,6-beta-D-glucosamine 1,4-bisphosphate => CMP + H+ + KDO-lipid IV(A)  (cytoplasm)
   Genes: HMPREF0645_RS08035

20. sedoheptulose 7-phosphate isomerase (reversible), EC 5.3.1.-
   Sedoheptulose 7-phosphate <=> D-Glycero-D-manno-heptose 7-phosphate  (cytoplasm)

21. D-glycero-D-manno-heptose 7-phosphate kinase, EC 2.7.1.167, 2.7.7.70
   ATP + D-Glycero-D-manno-heptose 7-phosphate => ADP + D-Glycero-D-manno-heptose 1,7-bisphosphate + H+  (cytoplasm)

22. D-glycero-D-manno-heptose 1,7-bisphosphate phosphatase, EC 3.1.3.82, 3.1.3.83
   D-Glycero-D-manno-heptose 1,7-bisphosphate + H2O => D-Glycero-D-manno-heptose 1-phosphate + phosphate  (cytoplasm)
   Genes: HMPREF0645_RS04985

23. D-glycero-D-manno-hepose 1-phosphate adenyltransferase, EC 2.7.1.167, 2.7.7.70
   ATP + D-Glycero-D-manno-heptose 1-phosphate + H+ => ADP-D-glycero-D-manno-heptose + Diphosphate  (cytoplasm)

24. ADP-D-glycero-D-manno-heptose epimerase, EC 5.1.3.20
   ADP-D-glycero-D-manno-heptose => ADP-L-glycero-D-manno-heptose  (cytoplasm)

25. dTDP-4-dehydrorhamnose reductase, reversible, EC 1.1.1.133
   dTDP-4-dehydro-6-deoxy-L-mannose(2-) + H+ + NADPH <=> dTDP-L-rhamnose + NADP+  (cytoplasm)
   Genes: HMPREF0645_RS01920

26. UDP-3-O-acetylglucosamine deacetylase, EC 3.5.1.108
   H2O + UDP-3-O-(3-hydroxytetradecanoyl)-N-acetylglucosamine => Acetate + UDP-3-O-(3-hydroxytetradecanoyl)-D-glucosamine  (cytoplasm)

27. UDP-3-O-(3-hydroxymyristoyl)glucosamine acyltransferase, EC 2.3.1.191
   (R)-3-Hydroxytetradecanoyl-[acyl-carrier protein] + UDP-3-O-(3-hydroxytetradecanoyl)-D-glucosamine => acyl carrier protein + H+ + UDP-2,3-bis(3-hydroxytetradecanoyl)glucosamine  (cytoplasm)
   Genes: HMPREF0645_RS01550

28. Lipid A disaccaride synthase, EC 2.4.1.182
   2,3-Bis(3-hydroxytetradecanoyl)-beta-D-glucosaminyl 1-phosphate + UDP-2,3-bis(3-hydroxytetradecanoyl)glucosamine => H+ + Lipid A Disaccharide + UDP  (cytoplasm)
   Genes: HMPREF0645_RS04340 or HMPREF0645_RS05500

29. Tetraacyldisaccharide 4kinase, EC 2.7.1.130
   ATP + Lipid A Disaccharide => ADP + H+ + 2,3,23-Tetrakis(beta-hydroxymyristoyl)-D-glucosaminyl-1,6-beta-D-glucosamine 1,4-bisphosphate  (cytoplasm)
   Genes: HMPREF0645_RS00825

30. UDP-sugar hydrolase, EC 3.6.1.45
   H2O + UDP-2,3-bis(3-hydroxytetradecanoyl)glucosamine => 2 H+ + 2,3-Bis(3-hydroxytetradecanoyl)-beta-D-glucosaminyl 1-phosphate + UMP  (cytoplasm)
   Genes: HMPREF0645_RS11080

Genes: HMPREF0645_RS08035, HMPREF0645_RS09040, HMPREF0645_RS04985, HMPREF0645_RS06330, HMPREF0645_RS00340, HMPREF0645_RS07220, HMPREF0645_RS04340, HMPREF0645_RS05500, HMPREF0645_RS01920, HMPREF0645_RS00825, HMPREF0645_RS01550, HMPREF0645_RS11080